# Lipid metabolism > phytosterol biosynthesis > phytosterol C4-demethylation complex > sterone ketoreductase component SKR

Organism: Actinidia chinensis
Source: MapMan bin assignment (PLAZA 5.0)

Genes assigned to this bin (3):
- Actinidia22090
- Actinidia22091
- Actinidia30563

Identifier: 5.5.2.4
Parent bin: Lipid metabolism > phytosterol biosynthesis > phytosterol C4-demethylation complex
